A pathway in Bos taurus.

Interactions (the order is not curated; it follows the arrows of the diagram):
1. PS [endoplasmic reticulum] is converted to PE [mitochondria] (catalysed by EMC4:EMC3:EMC6:EMC8:MMGT1 (LOC112447392):EMC8 complex:EMC1:EMC7:EMC10:EMC2 complex; PMID 27390132)
2. DNM1L is converted to Mitochondrial fission (PMID 36977595)
3. EMC4:EMC3:EMC6:EMC8:MMGT1 (LOC112447392):EMC8 complex:EMC1:EMC7:EMC10:EMC2 complex stimulates SLC25A46 (PMID 27390132)
4. SLC25A46 stimulates DNM1L (PMID 36977595)
5. SLC25A46 stimulates EMC4:EMC3:EMC6:EMC8:MMGT1 (LOC112447392):EMC8 complex:EMC1:EMC7:EMC10:EMC2 complex (PMID 27390132)
6. SLC25A46 inhibits (MFN2, MFN1) (PMID 27543974)
7. SLC25A46 inhibits OPA1 [mitochondria] (PMID 27543974)
8. SLC25A46 binds MICOS complex:APOO:IMMT:MICOS13:CHCHD6:MICOS10:APOOL:CHCHD3 complex (PMID 27543974)
9. SLC25A46 binds PE [mitochondria] (PMID 27390132)
10. (MFN2, MFN1) is converted to Outer membrane fusion (PMID 27543974)
11. (MFN2, MFN1) stimulates OPA1 [mitochondria] (PMID 36977595)
12. OPA1 [mitochondria] is converted to Inner membrane fusion [mitochondria] (PMID 36977595)
13. OPA1 [mitochondria] is converted to Cristae Formation [mitochondria] (PMID 27543974)
14. MICOS complex:APOO:IMMT:MICOS13:CHCHD6:MICOS10:APOOL:CHCHD3 complex is converted to Cristae Formation [mitochondria] (PMID 27543974)

Genes and proteins (21): MFN2, MFN1, EMC4, EMC3, OPA1, EMC6, EMC8, SLC25A46, LOC112447392, APOO, IMMT, MICOS13, CHCHD6, EMC1, EMC7, MICOS10, APOOL, CHCHD3, DNM1L, EMC10, EMC2

Metabolites: PE (CHEBI:6445), PS (CHEBI:18303)

Pathway name: SLC25A46 pathway
Bos taurus pathway, WikiPathways WP5521
This pathway was inferred from Homo sapiens pathway WP5521.gpml (WP5521_r139853) with a 100.0% conversion rate.
Classified as: disease pathway; Charcot-Marie-Tooth disease

SLC25A46 is one of the genes found in Charcot-Marie-Tooth disorder. This pathway has been analyzed with expression data. View the pathway with expression data visualization: https://classic.wikipathways.org/index.php/Image:SLC25A46-Pathway.pdf#file. Download the pathway with expression data visualization: [[Image:SLC25A46-Pathway.pdf]]

Notes on components:
- MICOS complex: Complex Portal
- EMC8 complex: Could also be the EMC9 complex. Complex Portal
References:
- Schuettpelz J et al. (2023) The role of the mitochondrial outer membrane protein SLC25A46 in mitochondrial fission and fusion. Life Sci Alliance. PMID 36977595
- Janer A et al. (2016) SLC25A46 is required for mitochondrial lipid homeostasis and cristae maintenance and is responsible for Leigh syndrome. EMBO Mol Med. PMID 27390132
- Wan J et al. (2016) Loss of function of SLC25A46 causes lethal congenital pontocerebellar hypoplasia. Brain. PMID 27543974